Glycerol degradation I

Organism: Vicia faba var. faba
Source: Plant Reactome R-VFA-1119321; GO: glycerol catabolic process (GO:0019563)

Inferred computationally, by protein orthology, from the curated rice pathway; names of forms and residue numbers follow that pathway's proteins.

Parent pathway: Carbohydrate metabolism

Steps in order:

1. Glycerol kinase
Equation: ATP + Glycerol → ADP + G3P
Compartment: cytosol
Catalyst: glycerol kinase, glycerol kinase activity (EC 2.7.1.30)
Where:
  G3P = sn-glycerol 3-phosphate(2-)
  glycerol kinase = any of Homologues of FGGY family of carbohydrate kinases (LOC_OS04G55410), Vfaba.Hedin2.R1.4g219520
  Homologues of FGGY family of carbohydrate kinases (LOC_OS04G55410) = any of Vfaba.Hedin2.R1.2g267960, Vfaba.Hedin2.R1.2g267920
Followed by: step 2

2. Glycerol-3-phosphate dehydrogenase
Equation: G3P + ubiquinone → DHAP + ubiquinol
Compartment: cytosol
Catalyst: Homologues of glycerol-3-phosphate dehydrogenase (LOC_Os04g14790), glycerol-3-phosphate dehydrogenase (quinone) activity (EC 1.1.5.3)
Where:
  ubiquinone = ubiquinones
  DHAP = glycerone phosphate(2-)
  Homologues of glycerol-3-phosphate dehydrogenase (LOC_Os04g14790) = any of Vfaba.Hedin2.R1.3g021480, Vfaba.Hedin2.R1.3g119280

Genes (5): Vfaba.Hedin2.R1.2g267920, Vfaba.Hedin2.R1.2g267960, Vfaba.Hedin2.R1.3g021480, Vfaba.Hedin2.R1.3g119280, Vfaba.Hedin2.R1.4g219520